Organism: Homo sapiens
Evidence: text mining, prediction, high-throughput screens or automatic expansion of pathway diagrams; not curated as such by hand

Text-mined or predicted regulation:
- Transcription factors without a cited paper, each regulates transcription of [this gene product]: CXXC4, THAP1 [ReMap, DoRothEA confidence D]; E2F4 [ARACNe-GTEx, PAZAR, DoRothEA confidence D]; EGR1, ESR1, ETS1, FOXA1, HNF4A, MITF, TFAP2C, ZNF263 [PAZAR, DoRothEA confidence D]; ELF1, MYC, PAX5 [ENCODE-proximal]

Target: PUS1
Identifier: Q9Y606
Protein name: Pseudouridylate synthase 1 homolog